A KEGG organism pathway
Organism: Neisseria weaveri (Prokaryotes > Bacteria > Betaproteobacteria > Neisseria)
Derived from the reference map by orthology, which does not show that the pathway is active here.

## Reaction sequence 1 (genes listed for only part of it)
1) GTP => 2,5-Diamino-6-(5-phospho-D-ribosylamino)pyrimidin-4(3H)-one. GTP + 4 H2O <=> Formate + 2,5-Diamino-6-(5-phospho-D-ribosylamino)pyrimidin-4(3H)-one + 2 Orthophosphate (R00425, EC 3.5.4.25). Catalysed by GTP cyclohydrolase II: ribA (SAMEA3174300_1187); 3,4-dihydroxy 2-butanone 4-phosphate synthase / GTP cyclohydrolase II: ribB (SAMEA3174300_1000).
2) 2,5-Diamino-6-(5-phospho-D-ribosylamino)pyrimidin-4(3H)-one => 5-Amino-6-(5'-phosphoribosylamino)uracil. 2,5-Diamino-6-(5-phospho-D-ribosylamino)pyrimidin-4(3H)-one + H2O <=> 5-Amino-6-(5'-phosphoribosylamino)uracil + Ammonia (R03459, EC 3.5.4.26). Catalysed by diaminohydroxyphosphoribosylaminopyrimidine deaminase / 5-amino-6-(5-phosphoribosylamino)uracil reductase: ribD (SAMEA3174300_0093).
3) 5-Amino-6-(5'-phosphoribosylamino)uracil => 5-Amino-6-(5'-phospho-D-ribitylamino)uracil. 5-Amino-6-(5'-phospho-D-ribitylamino)uracil + NADP+ <=> 5-Amino-6-(5'-phosphoribosylamino)uracil + NADPH + H+ (R03458, EC 1.1.1.193). Catalysed by diaminohydroxyphosphoribosylaminopyrimidine deaminase / 5-amino-6-(5-phosphoribosylamino)uracil reductase: ribD.
4) 5-Amino-6-(5'-phospho-D-ribitylamino)uracil => 5-Amino-6-(1-D-ribitylamino)uracil. Reaction R07280. No gene is listed for this step.
5) New starting compound: D-Ribulose 5-phosphate => L-3,4-Dihydroxybutan-2-one 4-phosphate. D-Ribulose 5-phosphate <=> L-3,4-Dihydroxybutan-2-one 4-phosphate + Formate (R07281, EC 4.1.99.12). Catalysed by 3,4-dihydroxy 2-butanone 4-phosphate synthase / GTP cyclohydrolase II: ribB.
6) 5-Amino-6-(1-D-ribitylamino)uracil + L-3,4-Dihydroxybutan-2-one 4-phosphate => 6,7-Dimethyl-8-(D-ribityl)lumazine. 5-Amino-6-(1-D-ribitylamino)uracil + L-3,4-Dihydroxybutan-2-one 4-phosphate <=> 6,7-Dimethyl-8-(D-ribityl)lumazine + 2 H2O + Orthophosphate (R04457, EC 2.5.1.78). Catalysed by 6,7-dimethyl-8-ribityllumazine synthase: ribH (SAMEA3174300_1003).
7) 6,7-Dimethyl-8-(D-ribityl)lumazine => Riboflavin. 2 6,7-Dimethyl-8-(D-ribityl)lumazine <=> Riboflavin + 5-Amino-6-(1-D-ribitylamino)uracil (R00066, EC 2.5.1.9). Catalysed by riboflavin synthase: ribE (SAMEA3174300_0394).
8) Riboflavin => FMN. ATP + Riboflavin <=> ADP + FMN (R00549, EC 2.7.1.26). Catalysed by riboflavin kinase / FMN adenylyltransferase: ribF (SAMEA3174300_1009).
9) FMN => FAD. ATP + FMN <=> Diphosphate + FAD (R00161, EC 2.7.7.2). Catalysed by riboflavin kinase / FMN adenylyltransferase: ribF.

## Further reactions
FMN => Reduced FMN. Reduced FMN + NAD+ <=> FMN + NADH + H+ (R05705, EC 1.5.1.36, 1.5.1.39). Catalysed by flavin reductase (NADH): hpaC (SAMEA3174300_1574); FMN reductase [NAD(P)H]: nfrA2 (SAMEA3174300_1074).
Dimethylallyl phosphate + Reduced FMN => Prenylated FMNH2. Dimethylallyl phosphate + Reduced FMN <=> Prenylated FMNH2 + Orthophosphate (R11225, EC 2.5.1.129). Catalysed by flavin prenyltransferase: SAMEA3174300_0654.
FMN => Reduced FMN. Reduced FMN + NADP+ <=> FMN + NADPH + H+ (R05706, EC 1.5.1.38, 1.5.1.39). Catalysed by FMN reductase (NADPH): frp (SAMEA3174300_1525); FMN reductase [NAD(P)H]: nfrA2.
Riboflavin => Reduced riboflavin. Reduced riboflavin + NAD+ <=> Riboflavin + NADH + H+ (R09750, EC 1.5.1.36). Catalysed by flavin reductase (NADH): hpaC.
FAD => FADH2. FADH2 + NAD+ <=> FAD + NADH + H+ (R09748, EC 1.5.1.36). Catalysed by flavin reductase (NADH): hpaC.
Dimethylallyl diphosphate => Dimethylallyl phosphate. Dimethylallyl diphosphate + H2O <=> Dimethylallyl phosphate + Orthophosphate (R12896, EC 3.6.1.-). Catalysed by ADP-ribose diphosphatase: nudF (SAMEA3174300_0862).

## Compounds on the reference map, across all species
FAD; GTP; FMN; D-Ribulose 5-phosphate; Dimethylallyl diphosphate; Riboflavin; Ribitol; Reduced riboflavin; 5-Amino-6-(5'-phosphoribosylamino)uracil; 2,5-Diamino-6-(5-phospho-D-ribosylamino)pyrimidin-4(3H)-one; FADH2; Prenol; Lumichrome; Reduced FMN; Dimethylbenzimidazole; 6,7-Dimethyl-8-(D-ribityl)lumazine; 5-Amino-6-(5'-phospho-D-ribitylamino)uracil; 5-Amino-6-(1-D-ribitylamino)uracil; 7-Hydroxy-6-methyl-8-ribityllumazine; L-3,4-Dihydroxybutan-2-one 4-phosphate; 2-Amino-5-formylamino-6-(5-phospho-D-ribosylamino)pyrimidin-4(3H)-one; 2,5-Diamino-6-(5-phospho-D-ribitylamino)pyrimidin-4(3H)-one; Dimethylallyl phosphate; Prenylated FMNH2

Name of this pathway: Riboflavin metabolism - Neisseria weaveri
KEGG pathway nwe00740
Class: Metabolism > Metabolism of cofactors and vitamins

## Related pathways
Pentose phosphate pathway; Pentose and glucuronate interconversions; Purine metabolism; Porphyrin metabolism; Terpenoid backbone biosynthesis
